A KEGG organism pathway
Organism: Brucella inopinata (Prokaryotes > Bacteria > Alphaproteobacteria > Brucella)
The steps and any description are KEGG's general ones. This genome's genes are matched to them by orthology.

Reaction sequence 1:
1. L-Leucine <=> 4-Methyl-2-oxopentanoate. L-Leucine + 2-Oxoglutarate <=> 4-Methyl-2-oxopentanoate + L-Glutamate (R01090, EC 2.6.1.42). Catalysed by branched-chain amino acid aminotransferase: BR141012304_20353.
2. 4-Methyl-2-oxopentanoate + Enzyme N6-(lipoyl)lysine => [Dihydrolipoyllysine-residue (2-methylpropanoyl)transferase] S-(3-methylbutanoyl)dihydrolipoyllysine. 4-Methyl-2-oxopentanoate + Thiamin diphosphate <=> 3-Methyl-1-hydroxybutyl-ThPP + CO2 (R07601, EC 1.2.4.4). Catalysed by 2-oxoisovalerate dehydrogenase E1 component subunit alpha: BR141012304_20455; 2-oxoisovalerate dehydrogenase E1 component subunit beta: BR141012304_20456; 2-oxoisovalerate dehydrogenase E1 component: BR141012304_21011. Then: 3-Methyl-1-hydroxybutyl-ThPP + Enzyme N6-(lipoyl)lysine <=> [Dihydrolipoyllysine-residue (2-methylpropanoyl)transferase] S-(3-methylbutanoyl)dihydrolipoyllysine + Thiamin diphosphate (R07602, EC 1.2.4.4). Catalysed by 2-oxoisovalerate dehydrogenase E1 component subunit alpha: BR141012304_20455; 2-oxoisovalerate dehydrogenase E1 component subunit beta: BR141012304_20456; 2-oxoisovalerate dehydrogenase E1 component: BR141012304_21011.
3. [Dihydrolipoyllysine-residue (2-methylpropanoyl)transferase] S-(3-methylbutanoyl)dihydrolipoyllysine => 3-Methylbutanoyl-CoA + Enzyme N6-(dihydrolipoyl)lysine. 3-Methylbutanoyl-CoA + Enzyme N6-(dihydrolipoyl)lysine <=> CoA + [Dihydrolipoyllysine-residue (2-methylpropanoyl)transferase] S-(3-methylbutanoyl)dihydrolipoyllysine (R04097, EC 2.3.1.168). Catalysed by 2-oxoisovalerate dehydrogenase E2 component (dihydrolipoyl transacylase): BR141012304_20457.
4. Enzyme N6-(dihydrolipoyl)lysine => Enzyme N6-(lipoyl)lysine. Enzyme N6-(dihydrolipoyl)lysine + NAD+ <=> Enzyme N6-(lipoyl)lysine + NADH + H+ (R07618, EC 1.8.1.4). Catalysed by dihydrolipoyl dehydrogenase: BR141012304_10805, BR141012304_11725, BR141012304_20458.
5. From the product of step 3: 3-Methylbutanoyl-CoA => 3-Methylcrotonyl-CoA. 3-Methylbutanoyl-CoA + FAD <=> 3-Methylcrotonyl-CoA + FADH2 (R04095, EC 1.3.8.4, 1.3.8.7). Catalysed by acyl-CoA dehydrogenase: BR141012304_20605; isovaleryl-CoA dehydrogenase: BR141012304_10542.
6. 3-Methylcrotonyl-CoA => 3-Methylglutaconyl-CoA. ATP + 3-Methylcrotonyl-CoA + HCO3- <=> ADP + Orthophosphate + 3-Methylglutaconyl-CoA (R04138, EC 6.4.1.4). Catalysed by 3-methylcrotonyl-CoA carboxylase alpha subunit: BR141012304_10544; 3-methylcrotonyl-CoA carboxylase beta subunit: BR141012304_10543.
7. 3-Methylglutaconyl-CoA <=> (S)-3-Hydroxy-3-methylglutaryl-CoA. (S)-3-Hydroxy-3-methylglutaryl-CoA <=> 3-Methylglutaconyl-CoA + H2O (R02085, EC 4.2.1.18). Catalysed by methylglutaconyl-CoA hydratase: BR141012304_10546.
8. (S)-3-Hydroxy-3-methylglutaryl-CoA => Acetoacetate. (S)-3-Hydroxy-3-methylglutaryl-CoA <=> Acetyl-CoA + Acetoacetate (R01360, EC 4.1.3.4). Catalysed by hydroxymethylglutaryl-CoA lyase: BR141012304_10545.

Reaction sequence 2:
1. Propanoyl-CoA => (S)-Methylmalonyl-CoA. ATP + Propanoyl-CoA + HCO3- <=> ADP + Orthophosphate + (S)-Methylmalonyl-CoA (R01859, EC 6.4.1.3). Catalysed by propionyl-CoA carboxylase alpha subunit: BR141012304_11502; propionyl-CoA carboxylase beta subunit: BR141012304_11503.
2. (S)-Methylmalonyl-CoA <=> (R)-Methylmalonyl-CoA. (R)-Methylmalonyl-CoA <=> (S)-Methylmalonyl-CoA (R02765, EC 5.1.99.1). Catalysed by methylmalonyl-CoA/ethylmalonyl-CoA epimerase: BR141012304_11836.
3. (R)-Methylmalonyl-CoA <=> Succinyl-CoA (R00833, EC 5.4.99.2). Catalysed by methylmalonyl-CoA mutase: bhbA (BR141012304_11501).

Further reactions:
* 3-Methyl-2-oxobutanoic acid + Thiamin diphosphate => 2-Methyl-1-hydroxypropyl-ThPP. 3-Methyl-2-oxobutanoic acid + Thiamin diphosphate <=> 2-Methyl-1-hydroxypropyl-ThPP + CO2 (R07599, EC 1.2.4.4). Catalysed by 2-oxoisovalerate dehydrogenase E1 component subunit alpha: BR141012304_20455; 2-oxoisovalerate dehydrogenase E1 component subunit beta: BR141012304_20456; 2-oxoisovalerate dehydrogenase E1 component: BR141012304_21011.
* 2-Methyl-1-hydroxypropyl-ThPP + Enzyme N6-(lipoyl)lysine <=> [Dihydrolipoyllysine-residue (2-methylpropanoyl)transferase] S-(2-methylpropanoyl)dihydrolipoyllysine + Thiamin diphosphate (R07600, EC 1.2.4.4). Catalysed by 2-oxoisovalerate dehydrogenase E1 component subunit alpha: BR141012304_20455; 2-oxoisovalerate dehydrogenase E1 component subunit beta: BR141012304_20456; 2-oxoisovalerate dehydrogenase E1 component: BR141012304_21011.
* (S)-3-Methyl-2-oxopentanoic acid + Thiamin diphosphate => 2-Methyl-1-hydroxybutyl-ThPP. (S)-3-Methyl-2-oxopentanoic acid + Thiamin diphosphate <=> 2-Methyl-1-hydroxybutyl-ThPP + CO2 (R07603, EC 1.2.4.4). Catalysed by 2-oxoisovalerate dehydrogenase E1 component subunit alpha: BR141012304_20455; 2-oxoisovalerate dehydrogenase E1 component subunit beta: BR141012304_20456; 2-oxoisovalerate dehydrogenase E1 component: BR141012304_21011.
* Enzyme N6-(lipoyl)lysine + 2-Methyl-1-hydroxybutyl-ThPP => [Dihydrolipoyllysine-residue (2-methylpropanoyl)transferase] S-(2-methylbutanoyl)dihydrolipoyllysine + Thiamin diphosphate. 2-Methyl-1-hydroxybutyl-ThPP + Enzyme N6-(lipoyl)lysine <=> [Dihydrolipoyllysine-residue (2-methylpropanoyl)transferase] S-(2-methylbutanoyl)dihydrolipoyllysine + Thiamin diphosphate (R07604, EC 1.2.4.4). Catalysed by 2-oxoisovalerate dehydrogenase E1 component subunit alpha: BR141012304_20455; 2-oxoisovalerate dehydrogenase E1 component subunit beta: BR141012304_20456; 2-oxoisovalerate dehydrogenase E1 component: BR141012304_21011.
* [Dihydrolipoyllysine-residue (2-methylpropanoyl)transferase] S-(2-methylbutanoyl)dihydrolipoyllysine => (S)-2-Methylbutanoyl-CoA + Enzyme N6-(dihydrolipoyl)lysine. (S)-2-Methylbutanoyl-CoA + Enzyme N6-(dihydrolipoyl)lysine <=> CoA + [Dihydrolipoyllysine-residue (2-methylpropanoyl)transferase] S-(2-methylbutanoyl)dihydrolipoyllysine (R03174, EC 2.3.1.168). Catalysed by 2-oxoisovalerate dehydrogenase E2 component (dihydrolipoyl transacylase): BR141012304_20457.
* (S)-2-Methylbutanoyl-CoA => 2-Methylbut-2-enoyl-CoA. (S)-2-Methylbutanoyl-CoA + Acceptor <=> 2-Methylbut-2-enoyl-CoA + Reduced acceptor (R03172, EC 1.3.8.1, 1.3.8.7). Catalysed by butyryl-CoA dehydrogenase: BR141012304_20283; acyl-CoA dehydrogenase: BR141012304_20605.
* 2-Methylbut-2-enoyl-CoA => (2S,3S)-3-Hydroxy-2-methylbutanoyl-CoA. (2S,3S)-3-Hydroxy-2-methylbutanoyl-CoA <=> 2-Methylbut-2-enoyl-CoA + H2O (R04204, EC 4.2.1.17). Catalysed by enoyl-CoA hydratase: BR141012304_10560, BR141012304_20730; 3-hydroxyacyl-CoA dehydrogenase / enoyl-CoA hydratase / 3-hydroxybutyryl-CoA epimerase: BR141012304_20600.
* (2S,3S)-3-Hydroxy-2-methylbutanoyl-CoA <=> 2-Methylacetoacetyl-CoA. (2S,3S)-3-Hydroxy-2-methylbutanoyl-CoA + NAD+ <=> 2-Methylacetoacetyl-CoA + NADH + H+ (R04203, EC 1.1.1.35). Catalysed by 3-hydroxyacyl-CoA dehydrogenase / enoyl-CoA hydratase / 3-hydroxybutyryl-CoA epimerase: BR141012304_20600.
* Acetyl-CoA <=> Acetoacetyl-CoA. 2 Acetyl-CoA <=> CoA + Acetoacetyl-CoA (R00238, EC 2.3.1.9). Catalysed by acetyl-CoA C-acetyltransferase: BR141012304_10938, BR141012304_20284, BR141012304_20601.
* [Dihydrolipoyllysine-residue (2-methylpropanoyl)transferase] S-(2-methylpropanoyl)dihydrolipoyllysine => 2-Methylpropanoyl-CoA + Enzyme N6-(dihydrolipoyl)lysine. 2-Methylpropanoyl-CoA + Enzyme N6-(dihydrolipoyl)lysine <=> CoA + [Dihydrolipoyllysine-residue (2-methylpropanoyl)transferase] S-(2-methylpropanoyl)dihydrolipoyllysine (R02662, EC 2.3.1.168). Catalysed by 2-oxoisovalerate dehydrogenase E2 component (dihydrolipoyl transacylase): BR141012304_20457.
* 2-Methylpropanoyl-CoA => 2-Methylprop-2-enoyl-CoA. 2-Methylpropanoyl-CoA + Acceptor <=> 2-Methylprop-2-enoyl-CoA + Reduced acceptor (R02661, EC 1.3.8.1, 1.3.8.7). Catalysed by butyryl-CoA dehydrogenase: BR141012304_20283; acyl-CoA dehydrogenase: BR141012304_20605.
* 2-Methylprop-2-enoyl-CoA => (S)-3-Hydroxyisobutyryl-CoA. 2-Methylprop-2-enoyl-CoA + H2O <=> (S)-3-Hydroxyisobutyryl-CoA (R04224, EC 4.2.1.17). Catalysed by enoyl-CoA hydratase: BR141012304_10560, BR141012304_20730; 3-hydroxyacyl-CoA dehydrogenase / enoyl-CoA hydratase / 3-hydroxybutyryl-CoA epimerase: BR141012304_20600.
* (S)-3-Hydroxyisobutyrate <=> (S)-Methylmalonate semialdehyde. (S)-3-Hydroxyisobutyrate + NAD+ <=> (S)-Methylmalonate semialdehyde + NADH + H+ (R05066, EC 1.1.1.31). Catalysed by 3-hydroxyisobutyrate dehydrogenase: BR141012304_11384.
* (S)-Methylmalonate semialdehyde => Methylmalonate. (S)-Methylmalonate semialdehyde + NAD+ + H2O <=> Methylmalonate + NADH + H+ (R03869, EC 1.2.1.3). Catalysed by aldehyde dehydrogenase (NAD+): BR141012304_20349, BR141012304_20796.
* 3-Methylcrotonyl-CoA <=> 3-Hydroxyisovaleryl-CoA. 3-Hydroxyisovaleryl-CoA <=> 3-Methylcrotonyl-CoA + H2O (R04137, EC 4.2.1.17). Catalysed by enoyl-CoA hydratase: BR141012304_10560, BR141012304_20730; 3-hydroxyacyl-CoA dehydrogenase / enoyl-CoA hydratase / 3-hydroxybutyryl-CoA epimerase: BR141012304_20600.
* Acetoacetate => Acetoacetyl-CoA. ATP + Acetoacetate + CoA <=> AMP + Diphosphate + Acetoacetyl-CoA (R01357, EC 6.2.1.16). Catalysed by acetoacetyl-CoA synthetase: BR141012304_10541.
* L-Valine <=> 3-Methyl-2-oxobutanoic acid. L-Valine + 2-Oxoglutarate <=> 3-Methyl-2-oxobutanoic acid + L-Glutamate (R01214, EC 2.6.1.42). Catalysed by branched-chain amino acid aminotransferase: BR141012304_20353.
* 2-Methyl-3-oxopropanoate => Propanoyl-CoA. 2-Methyl-3-oxopropanoate + CoA + NAD+ <=> Propanoyl-CoA + CO2 + NADH + H+ (R00922, EC 1.2.1.27). Catalysed by malonate-semialdehyde dehydrogenase (acetylating) / methylmalonate-semialdehyde dehydrogenase: BR141012304_10887.
* L-Isoleucine <=> (S)-3-Methyl-2-oxopentanoic acid. L-Isoleucine + 2-Oxoglutarate <=> (S)-3-Methyl-2-oxopentanoic acid + L-Glutamate (R02199, EC 2.6.1.42). Catalysed by branched-chain amino acid aminotransferase: BR141012304_20353.
* L-3-Aminoisobutanoate <=> (S)-Methylmalonate semialdehyde. L-Alanine + (S)-Methylmalonate semialdehyde <=> Pyruvate + L-3-Aminoisobutanoate (R04187, EC 2.6.1.18). Catalysed by beta-alanine--pyruvate transaminase: BR141012304_20092.

This pathway is Valine, leucine and isoleucine degradation - Brucella inopinata.
KEGG pathway bio00280
Class: Metabolism > Amino acid metabolism

Modules complete in this genome:
* Leucine degradation, leucine => acetoacetate + acetyl-CoA (M00036)
* Propanoyl-CoA metabolism, propanoyl-CoA => succinyl-CoA (M00741)
